Pathway: Lysine biosynthesis - Lacibacter sediminis
KEGG pathway lacs00300
Organism: Lacibacter sediminis (Prokaryotes > Bacteria > Bacteroidota > Lacibacter)
Genes are placed on KEGG's reference pathway by orthology. The organism may not use every step.
Class: Metabolism > Amino acid metabolism

## Lysine biosynthesis, DAP aminotransferase pathway, aspartate => lysine (module M00527, complete in this genome)
Step 1: L-Aspartate => 4-Phospho-L-aspartate. ATP + L-Aspartate <=> ADP + 4-Phospho-L-aspartate (R00480, EC 2.7.2.4). Catalysed by aspartate kinase: H4075_07425, H4075_16490; bifunctional aspartokinase / homoserine dehydrogenase 1: thrA (H4075_11915).
Step 2: 4-Phospho-L-aspartate => L-Aspartate 4-semialdehyde. L-Aspartate 4-semialdehyde + Orthophosphate + NADP+ <=> 4-Phospho-L-aspartate + NADPH + H+ (R02291, EC 1.2.1.11). Catalysed by aspartate-semialdehyde dehydrogenase: H4075_01385.
Step 3: L-Aspartate 4-semialdehyde => (2S,4S)-4-Hydroxy-2,3,4,5-tetrahydrodipicolinate. L-Aspartate 4-semialdehyde + Pyruvate <=> (2S,4S)-4-Hydroxy-2,3,4,5-tetrahydrodipicolinate + H2O (R10147, EC 4.3.3.7). Catalysed by 4-hydroxy-tetrahydrodipicolinate synthase: H4075_05695, H4075_06185.
Step 4: (2S,4S)-4-Hydroxy-2,3,4,5-tetrahydrodipicolinate => 2,3,4,5-Tetrahydrodipicolinate. 2,3,4,5-Tetrahydrodipicolinate + NAD+ + H2O <=> (2S,4S)-4-Hydroxy-2,3,4,5-tetrahydrodipicolinate + NADH + H+ (R04198, EC 1.17.1.8). Catalysed by 4-hydroxy-tetrahydrodipicolinate reductase: dapB (H4075_04385). Alternatively: 2,3,4,5-Tetrahydrodipicolinate + NADP+ + H2O <=> (2S,4S)-4-Hydroxy-2,3,4,5-tetrahydrodipicolinate + NADPH + H+ (R04199, EC 1.17.1.8). Catalysed by 4-hydroxy-tetrahydrodipicolinate reductase: dapB.
Step 5: 2,3,4,5-Tetrahydrodipicolinate <=> LL-2,6-Diaminoheptanedioate. LL-2,6-Diaminoheptanedioate + 2-Oxoglutarate <=> 2,3,4,5-Tetrahydrodipicolinate + L-Glutamate + H2O (R07613, EC 2.6.1.83). Catalysed by LL-diaminopimelate aminotransferase: H4075_16430.
Step 6: LL-2,6-Diaminoheptanedioate <=> meso-2,6-Diaminoheptanedioate (R02735, EC 5.1.1.7). Catalysed by diaminopimelate epimerase: H4075_08950.
Step 7: meso-2,6-Diaminoheptanedioate => L-Lysine. meso-2,6-Diaminoheptanedioate <=> L-Lysine + CO2 (R00451, EC 4.1.1.20). Catalysed by diaminopimelate decarboxylase: lysA (H4075_03680).

## Lysine biosynthesis, succinyl-DAP pathway, aspartate => lysine (module M00016, partly present)
Step 1: L-Aspartate => 4-Phospho-L-aspartate. Reaction R00480 (H4075_07425, H4075_16490, thrA), as in step 1 of module M00527.
Step 2: 4-Phospho-L-aspartate => L-Aspartate 4-semialdehyde. Reaction R02291 (H4075_01385), as in step 2 of module M00527.
Step 3: L-Aspartate 4-semialdehyde => (2S,4S)-4-Hydroxy-2,3,4,5-tetrahydrodipicolinate. Reaction R10147 (H4075_05695, H4075_06185), as in step 3 of module M00527.
Step 4: (2S,4S)-4-Hydroxy-2,3,4,5-tetrahydrodipicolinate => 2,3,4,5-Tetrahydrodipicolinate. Reaction R04198 (dapB), as in step 4 of module M00527. Alternatively: Reaction R04199 (dapB), as in step 4 of module M00527.
Step 5: 2,3,4,5-Tetrahydrodipicolinate => N-Succinyl-2-L-amino-6-oxoheptanedioate. Succinyl-CoA + 2,3,4,5-Tetrahydrodipicolinate + H2O <=> CoA + N-Succinyl-2-L-amino-6-oxoheptanedioate (R04365, EC 2.3.1.117). Catalysed by 2,3,4,5-tetrahydropyridine-2,6-dicarboxylate N-succinyltransferase: H4075_11450.
Step 6: N-Succinyl-2-L-amino-6-oxoheptanedioate <=> N-Succinyl-LL-2,6-diaminoheptanedioate. N-Succinyl-LL-2,6-diaminoheptanedioate + 2-Oxoglutarate <=> N-Succinyl-2-L-amino-6-oxoheptanedioate + L-Glutamate (R04475, EC 2.6.1.17). Catalysed by acetylornithine/N-succinyldiaminopimelate aminotransferase: H4075_21475.
Step 7: N-Succinyl-LL-2,6-diaminoheptanedioate => LL-2,6-Diaminoheptanedioate. Reaction R02734. No gene is listed for this step.
Step 8: LL-2,6-Diaminoheptanedioate <=> meso-2,6-Diaminoheptanedioate. Reaction R02735 (H4075_08950), as in step 6 of module M00527.
Step 9: meso-2,6-Diaminoheptanedioate => L-Lysine. Reaction R00451 (lysA), as in step 7 of module M00527.

## Further reactions
  meso-2,6-Diaminoheptanedioate => UDP-N-acetylmuramoyl-L-alanyl-gamma-D-glutamyl-meso-2,6-diaminopimelate. ATP + UDP-N-acetylmuramoyl-L-alanyl-D-glutamate + meso-2,6-Diaminoheptanedioate <=> ADP + Orthophosphate + UDP-N-acetylmuramoyl-L-alanyl-gamma-D-glutamyl-meso-2,6-diaminopimelate (R02788, EC 6.3.2.13). Catalysed by UDP-N-acetylmuramoyl-L-alanyl-D-glutamate--2,6-diaminopimelate ligase: H4075_16865.
  UDP-N-acetylmuramoyl-L-alanyl-gamma-D-glutamyl-meso-2,6-diaminopimelate => UDP-N-acetylmuramoyl-L-alanyl-D-glutamyl-6-carboxy-L-lysyl-D-alanyl-D-alanine. ATP + UDP-N-acetylmuramoyl-L-alanyl-gamma-D-glutamyl-meso-2,6-diaminopimelate + D-Alanyl-D-alanine <=> ADP + Orthophosphate + UDP-N-acetylmuramoyl-L-alanyl-D-glutamyl-6-carboxy-L-lysyl-D-alanyl-D-alanine (R04617, EC 6.3.2.10). Catalysed by Alr-MurF fusion protein: H4075_02800; UDP-N-acetylmuramoyl-tripeptide--D-alanyl-D-alanine ligase: murF (H4075_02840).
  L-Homoserine <=> L-Aspartate 4-semialdehyde. L-Homoserine + NAD+ <=> L-Aspartate 4-semialdehyde + NADH + H+ (R01773, EC 1.1.1.3). Catalysed by homoserine dehydrogenase: H4075_06025; bifunctional aspartokinase / homoserine dehydrogenase 1: thrA.
  L-Homoserine <=> L-Aspartate 4-semialdehyde. L-Homoserine + NADP+ <=> L-Aspartate 4-semialdehyde + NADPH + H+ (R01775, EC 1.1.1.3). Catalysed by homoserine dehydrogenase: H4075_06025; bifunctional aspartokinase / homoserine dehydrogenase 1: thrA.

## Modules complete in this genome
  Lysine biosynthesis, DAP aminotransferase pathway, aspartate => lysine (M00527)
